# Protein biosynthesis > translation initiation > mRNA loading

Organism: Manihot esculenta
Source: MapMan bin assignment (MapMan store resource 540)

Protein biosynthesis > translation initiation > mRNA loading > mRNA unwinding factor (eIF4A) (4):
- LOC110603503 (eukaryotic initiation factor 4A-14)
- LOC110611033 (uncharacterized LOC110611033)
- LOC110613476 (eukaryotic initiation factor 4A-14)
- LOC110626612 (eukaryotic initiation factor 4A-8)

Protein biosynthesis > translation initiation > mRNA loading > mRNA unwinding factor (eIF4B) (3):
- LOC110626793 (eukaryotic translation initiation factor 4B3)
- LOC110629099 (eukaryotic translation initiation factor 4B2)
- LOC110628624 (eukaryotic translation initiation factor 4B2)

Protein biosynthesis > translation initiation > mRNA loading > eIF4F mRNA unwinding complex (3):
LOC110615184, LOC110616742, LOC110604592

Protein biosynthesis > translation initiation > mRNA loading > eIF-iso4F unwinding complex (4):
LOC110602186, LOC110610766, LOC110616980, LOC110631150

Protein biosynthesis > translation initiation > mRNA loading > mRNA poly-A-tail binding factor (PABP) (8):
LOC110609284, LOC110613098, LOC110619158, LOC110621211, LOC110624205, LOC110626390, LOC110628146, LOC110629828

Protein biosynthesis > translation initiation > mRNA loading > RNA-cap-binding factor (4EHP) (2):
LOC110620921, LOC110622140

Identifier: 17.3.2
Parent bin: Protein biosynthesis > translation initiation
Child terms with annotated genes: Protein biosynthesis > translation initiation > mRNA loading > mRNA unwinding factor (eIF4A) (4); Protein biosynthesis > translation initiation > mRNA loading > mRNA unwinding factor (eIF4B) (3); Protein biosynthesis > translation initiation > mRNA loading > eIF4F mRNA unwinding complex (3); Protein biosynthesis > translation initiation > mRNA loading > eIF-iso4F unwinding complex (4); Protein biosynthesis > translation initiation > mRNA loading > mRNA poly-A-tail binding factor (PABP) (8); Protein biosynthesis > translation initiation > mRNA loading > RNA-cap-binding factor (4EHP) (2)
